Organism: Homo sapiens
Evidence: text mining, prediction, high-throughput screens or automatic expansion of pathway diagrams; not curated as such by hand

Text-mined or predicted regulation:
1. MAPK1 (Mitogen-activated protein kinase 1) acts on [this gene product] [REACH, Sparser; PMID 34965422]
2. EGR1 (Early growth response protein 1) regulates transcription of [this gene product] [ENCODE-proximal, PAZAR, DoRothEA confidence D; PMID 20690147]
3. Transcription factors without a cited paper, each regulates transcription of [this gene product]: BACH1 [HOCOMOCO, PAZAR, ReMap, DoRothEA confidence B]; CTCF, E2F1, E2F4, ESR1, FOS, FOXA1, GATA2, GATA3, HNF4A, PRDM14, SOX2, SPI1, STAT1, TAL1 [PAZAR, DoRothEA confidence D]; TFAP2C [HOCOMOCO, PAZAR, DoRothEA confidence C]
4. Phosphorylation at Thr103 by MAPK1 [REACH, Sparser; PMID 34965422]
5. Phosphorylation at Ser336 by [this gene product] [REACH; PMID 31735643]

Target: ME1
Identifier: P48163
Protein name: NADP-dependent malic enzyme